TRNA-queuosine biosynthesis in Bartonella henselae str. Houston-1

Class: tRNA modification. Proteins placed by automatic annotation (unreviewed entries).

Member: tRNA-guanosine(34) preQ1 transglycosylase (EC 2.4.2.29). Genes: tgt (BH10080, A0A0R4J8M4)
  7-aminomethyl-7-carbaguanine + guanosine(34) in tRNA = 7-aminomethyl-7-carbaguanosine(34) in tRNA + guanine [RHEA:24104]
